Organism: Paludisphaera borealis. Proteins placed by automatic annotation (unreviewed entries).

Sub-pathway: L-tryptophan from chorismate
Step 1 of 5: anthranilate synthase (EC 4.1.3.27). Genes: trpE (BSF38_01448, A0A1U7CM44)
  chorismate + L-glutamine = anthranilate + pyruvate + L-glutamate + H(+) [RHEA:21732]
Step 2 of 5: anthranilate phosphoribosyltransferase (EC 2.4.2.18). Genes: trpGD (BSF38_02246, A0A1U7CPA1)
  N-(5-phospho-beta-D-ribosyl)anthranilate + diphosphate = 5-phospho-alpha-D-ribose 1-diphosphate + anthranilate [RHEA:11768]
Step 3 of 5: phosphoribosylanthranilate isomerase (EC 5.3.1.24). Genes: trpF (BSF38_02877, A0A1U7CR60)
  N-(5-phospho-beta-D-ribosyl)anthranilate = 1-(2-carboxyphenylamino)-1-deoxy-D-ribulose 5-phosphate [RHEA:21540]
Step 4 of 5: indole-3-glycerol-phosphate synthase (EC 4.1.1.48). Genes: trpC (BSF38_00207, A0A1U7CIU7)
  1-(2-carboxyphenylamino)-1-deoxy-D-ribulose 5-phosphate + H(+) = (1S,2R)-1-C-(indol-3-yl)glycerol 3-phosphate + CO2 + H2O [RHEA:23476]
Step 5 of 5: tryptophan synthase (EC 4.2.1.20). Genes: trpA (BSF38_02634, A0A1U7CQA6), trpB (BSF38_02635, A0A1U7CQD2)
  (1S,2R)-1-C-(indol-3-yl)glycerol 3-phosphate + L-serine = D-glyceraldehyde 3-phosphate + L-tryptophan + H2O [RHEA:10532]

Pathway: L-tryptophan biosynthesis (amino-acid biosynthesis) in Paludisphaera borealis.
